Organism: Martelella radicis. Proteins placed by automatic annotation (unreviewed entries).

Sub-pathway: sn-glycerol 3-phosphate from glycerol
Step 1 of 1: glycerol kinase (EC 2.7.1.30). Genes: glpK (GGR30_001164, A0A7W6KJW9)
  glycerol + ATP = sn-glycerol 3-phosphate + ADP + H(+) [RHEA:21644]

Pathway: glycerol degradation via glycerol kinase pathway (polyol metabolism) in Martelella radicis.
